One subsystem of Gut microbiome atlas model msp_0948, a genome-scale metabolic model of unclassified Prevotella (metagenomic species pangenome msp_0948): 46 reactions.
The model file names no subsystems; reactions are grouped by the subsystem or pathway that their identifiers have in BiGG, VMH, KEGG or MetaCyc, so a group may be only a fragment of its pathway.

1. ATP phosphohydrolase (protein-secreting), EC 3.6.1.3, 3.6.1.5, 3.6.1.8, 3.6.1.15, 3.6.3.1, 3.6.3.2, 3.6.3.3, 3.6.3.4, 3.6.3.5, 3.6.3.6, 3.6.3.7, 3.6.3.8, 3.6.3.9, 3.6.3.10, 3.6.3.11, 3.6.3.12, 3.6.3.14, 3.6.3.15, 3.6.3.16, 3.6.3.17, 3.6.3.18, 3.6.3.19, 3.6.3.20, 3.6.3.21, 3.6.3.22, 3.6.3.23, 3.6.3.24, 3.6.3.25, 3.6.3.26, 3.6.3.27, 3.6.3.28, 3.6.3.29, 3.6.3.30, 3.6.3.31, 3.6.3.32, 3.6.3.33, 3.6.3.34, 3.6.3.35, 3.6.3.36, 3.6.3.37, 3.6.3.38, 3.6.3.39, 3.6.3.40, 3.6.3.41, 3.6.3.42, 3.6.3.43, 3.6.3.44, 3.6.3.46, 3.6.3.47, 3.6.3.48, 3.6.3.49, 3.6.3.50, 3.6.3.51, 3.6.3.52, 3.6.3.53, 3.6.4.1, 3.6.4.2, 3.6.4.3, 3.6.4.4, 3.6.4.5, 3.6.4.6, 3.6.4.7, 3.6.4.8, 3.6.4.9, 3.6.4.10, 3.6.4.11, 3.6.1.-
   H2O + ATP → ADP + Phosphate + H+  (cytosol)

2. Adenosine 5'-monophosphate phosphohydrolase, EC 3.1.3.5, 3.1.3.5
   H2O + AMP → Phosphate + H+ + Adenosine  (cytosol)

3. ATP:adenosine 5'-phosphotransferase, EC 2.7.1.20, 2.7.1.74
   ATP + Adenosine → ADP + AMP  (cytosol)

4. Adenosine:orthophosphate ribosyltransferase, EC 2.4.2.1
   Phosphate + H+ + Adenosine ⇌ Adenine + Ribose 1-phosphate  (cytosol)

5. AMP:pyrophosphate phosphoribosyltransferase, EC 2.4.2.7, 2.4.2.8
   PRPP + Adenine → PPi + AMP  (cytosol)

6. Deoxyadenosine:orthophosphate ribosyltransferase, EC 2.4.2.1, 2.4.2.4
   Phosphate + H+ + Deoxyadenosine ⇌ Adenine + deoxyribose-1-phosphate  (cytosol)

7. Deoxyguanosine:orthophosphate ribosyltransferase, EC 2.4.2.1, 2.4.2.4
   Phosphate + H+ + Deoxyguanosine ⇌ Guanine + deoxyribose-1-phosphate  (cytosol)

8. GMP:pyrophosphate phosphoribosyltransferase, EC 2.4.2.7, 2.4.2.8, 2.4.2.22
   PRPP + Guanine → PPi + GMP  (cytosol)

9. ATP:(d)GMP phosphotransferase, EC 2.7.4.8
   ATP + GMP ⇌ ADP + GDP  (cytosol)

10. Guanosine 5'-monophosphate phosphohydrolase, EC 3.1.3.5, 3.1.3.5
   H2O + GMP → Phosphate + H+ + Guanosine  (cytosol)

11. guanosine:orthophosphate ribosyltransferase, EC 2.4.2.1, 2.4.2.15
   Phosphate + H+ + Guanosine ⇌ Guanine + Ribose 1-phosphate  (cytosol)

12. Guanine aminohydrolase, EC 3.5.4.3
   H2O + H+ + Guanine → NH3 + XAN  (cytosol)

13. XMP:pyrophosphate phosphoribosyltransferase, EC 2.4.2.22, 2.4.2.8
   PRPP + XAN → PPi + XMP  (cytosol)

14. IMP:NAD+ oxidoreductase, EC 1.1.1.205
   H2O + NAD + IMP ⇌ NADH + H+ + XMP  (cytosol)

15. Xanthosine-5'-phosphate:ammonia ligase (AMP-forming), EC 6.3.4.1, 6.3.5.2
   ATP + NH3 + XMP ⇌ PPi + AMP + H+ + GMP  (cytosol)

16. Xanthosine-5'-phosphate:L-glutamine amido-ligase (AMP-forming), EC 6.3.5.2
   H2O + ATP + L-Glutamine + XMP → PPi + AMP + L-Glutamate + H+ + GMP  (cytosol)

17. Xanthosine 5'-phosphate phosphohydrolase, EC 3.1.3.5, 3.1.3.5
   H2O + XMP → Phosphate + H+ + Xanthosine  (cytosol)

18. Xanthosine:orthophosphate ribosyltransferase, EC 2.4.2.1
   Phosphate + H+ + Xanthosine ⇌ XAN + Ribose 1-phosphate  (cytosol)

19. inosine:orthophosphate ribosyltransferase, EC 2.4.2.1, 2.4.2.15
   Phosphate + H+ + Inosine ⇌ HYXN + Ribose 1-phosphate  (cytosol)

20. IMP:pyrophosphate phosphoribosyltransferase, EC 2.4.2.8
   PRPP + HYXN → PPi + IMP  (cytosol)

21. Inosine 5'-monophosphate phosphohydrolase, EC 3.1.3.5, 3.1.3.5
   H2O + IMP → Phosphate + H+ + Inosine  (cytosol)

22. IMP 1,2-hydrolase (decyclizing), EC 3.5.4.10
   H2O + IMP ⇌ FAICAR  (cytosol)

23. IMP:L-aspartate ligase (GDP-forming), EC 6.3.4.4
   GTP + L-Aspartate + IMP ⇌ Phosphate + GDP + 2 H+ + Adenylosuccinate  (cytosol)

24. N6-(1,2-Dicarboxyethyl)AMP AMP-lyase, EC 4.3.2.2
   Adenylosuccinate ⇌ AMP + Fumarate  (cytosol)

25. 1-(5'-Phosphoribosyl)-5-amino-4-(N-succinocarboxamide)-imidazole, EC 4.3.2.2
   SAICAR ⇌ Fumarate + AICAR  (cytosol)

26. 10-Formyltetrahydrofolate:5'-phosphoribosyl-5-amino-4-, EC 2.1.2.3
   10-Formyltetrahydrofolate + AICAR → Tetrahydrofolate + FAICAR  (cytosol)

27. Deoxyinosine:orthophosphate ribosyltransferase, EC 2.4.2.1, 2.4.2.4
   Phosphate + H+ + Deoxyinosine ⇌ HYXN + deoxyribose-1-phosphate  (cytosol)

28. Guanosine 5'-triphosphate pyrophosphohydrolase, EC 3.6.1.8, 3.6.1.19
   H2O + GTP → PPi + GMP  (cytosol)

29. ATP:GTP 3'-pyrophosphotransferase, EC 2.7.6.5
   ATP + GTP → AMP + Guanosine 5'-triphosphate,3'-diphosphate  (cytosol)

30. GTP:pyruvate O2-phosphotransferase, EC 2.7.1.40
   GDP + Phosphoenolpyruvate → Pyruvate + GTP  (cytosol)

31. Inosine 5'-triphosphate pyrophosphohydrolase, EC 3.6.1.8, 3.6.1.19
   H2O + ITP → PPi + IMP  (cytosol)

32. ADPribose ribophosphohydrolase, EC 3.6.1.13
   H2O + ADPribose → AMP + ribose-5-phosphate  (cytosol)

33. 5-Phosphoribosylamine:pyrophosphate phosphoribosyltransferase, EC 2.4.2.14
   H2O + L-Glutamine + PRPP → PPi + L-Glutamate + 5-Phosphoribosylamine  (cytosol)

34. 5-Phospho-D-ribosylamine:glycine ligase (ADP-forming), EC 6.3.4.13
   ATP + Glycine + 5-Phosphoribosylamine → ADP + Phosphate + H+ + GAR  (cytosol)

35. 10-Formyltetrahydrofolate:5'-phosphoribosylglycinamide, EC 2.1.2.2
   10-Formyltetrahydrofolate + GAR → H+ + Tetrahydrofolate + N-Formyl-GAR  (cytosol)

36. 5'-Phosphoribosylformylglycinamide:L-glutamine amido-ligase, EC 6.3.5.3
   H2O + ATP + L-Glutamine + N-Formyl-GAR → ADP + Phosphate + L-Glutamate + H+ + 5'-Phosphoribosylformylglycinamidine  (cytosol)

37. 2-(Formamido)-N1-(5-phosphoribosyl)acetamidine cyclo-ligase, EC 6.3.3.1
   ATP + 5'-Phosphoribosylformylglycinamidine ⇌ ADP + Phosphate + H+ + AIR  (cytosol)

38. XTP pyrophosphohydrolase, EC 3.6.1.19
   H2O + XTP → PPi + XMP  (cytosol)

39. 2'-Deoxyinosine-5'-triphosphate pyrophosphohydrolase, EC 3.6.1.19
   H2O + dITP → PPi + dIMP  (cytosol)

40. 1-(5-Phosphoribosyl)-5-amino-4-carboxyimidazole:L-aspartate ligase, EC 6.3.2.6
   ATP + L-Aspartate + 5'-Phosphoribosyl-4-carboxy-5-aminoimidazole → ADP + Phosphate + 2 H+ + SAICAR  (cytosol)

41. Ribonucleotide reductase: GDP, EC 1.17.4.1
   GDP + trdrd → H2O + dGDP + trdox  (cytosol)

42. dATP:pyruvate O2-phosphotransferase, EC 2.7.1.40
   Phosphoenolpyruvate + dGDP → Pyruvate + dGTP  (cytosol)

43. 2'-Deoxyguanosine 5'-triphosphate pyrophosphohydrolase, EC 3.6.1.19
   H2O + dGTP → PPi + dGMP  (cytosol)

44. 2'-Deoxyguanosine 5'-monophosphate phosphohydrolase, EC 3.1.3.5, 3.1.3.5
   H2O + dGMP → Phosphate + H+ + Deoxyguanosine  (cytosol)

45. dGTP triphosphohydrolase, EC 3.1.5.1
   H+ + Deoxyguanosine + Triphosphate → H2O + dGTP  (cytosol)

46. Ribonucleotide reductase: GTP, EC 1.17.4.2
   GTP + trdrd → H2O + dGTP + trdox  (cytosol)

Subsystem: Purine metabolism